XMP biosynthesis via de novo pathway in Staphylococcus carnosus subsp. carnosus TM300

Class: Purine metabolism. Proteins placed by automatic annotation (unreviewed entries).

Sub-pathway: XMP from IMP
Step 1 of 1: IMP dehydrogenase (EC 1.1.1.205). Genes: guaB (Sca_0049, B9DM03)
  IMP + NAD(+) + H2O = XMP + NADH + H(+) [RHEA:11708]
